# RNA biosynthesis > RNA polymerase II-dependent transcription > transcription co-activation > TAF module shared with SAGA/TFIId complexes > component TAF6

Organism: Medicago truncatula
Source: MapMan bin assignment (PLAZA 5.0)

Genes assigned to this bin (3):
- Medtr3g055240
- Medtr7g024860
- Medtr7g024867

Identifier: 15.3.4.1.2
Parent bin: RNA biosynthesis > RNA polymerase II-dependent transcription > transcription co-activation > TAF module shared with SAGA/TFIId complexes
